Drug metabolism - other enzymes in unclassified Lachnoclostridium (metagenomic species pangenome msp_0770)
Subsystem of Gut microbiome atlas model msp_0770, a genome-scale metabolic model of unclassified Lachnoclostridium (metagenomic species pangenome msp_0770). It holds 10 reactions.
The model file names no subsystems; reactions are grouped by the subsystem or pathway that their identifiers have in BiGG, VMH, KEGG or MetaCyc, so a group may be only a fragment of its pathway.

reaction | equation | compartment | EC | gene rule | PMID
rxn11755: 5,6-dihydro-5-fluorouracil amidohydrolase | H2O + 5-Fluorodihydrouracil → H+ + 2-Fluoro-3-ureidopropionic acid | cytosol | 3.5.2.2 | - | -
rxn11757: 5-fluorouridine:phosphate alpha-D-ribosyltransferase | Ribose 1-phosphate + 5-FU ⇌ Phosphate + H+ + 5-Fluorouridine | cytosol | 2.4.2.3 | - | -
rxn11760: ATP:5-fluorouridine 5'-phosphotransferase | ATP + 5-Fluorouridine ⇌ ADP + 5-Fluorouridine monophosphate | cytosol | 2.7.1.48 | - | -
rxn11759: 5-fluorouridine monophosphate:diphosphate | PRPP + 5-FU → PPi + 5-Fluorouridine monophosphate | cytosol | 2.4.2.10 | - | -
rxn11765: 6-thioinosine 5'-monophosphate:diphosphate | PRPP + Mercaptopurine ⇌ PPi + 6-Thioinosine 5'-monophosphate | cytosol | 2.4.2.8 | - | -
rxn11768: 6-thioinosine 5'-monophosphate:NAD+ oxidoreductase | H2O + NAD + 6-Thioinosine 5'-monophosphate ⇌ NADH + H+ + 6-Thioxanthine 5'-monophosphate | cytosol | 1.1.1.205 | - | -
rxn11766: 6-methylthiopurine 5'-monophosphate ribonucleotide:diphosphate | PRPP + 6-Methylmercaptopurine → PPi + 6-Methylthioinosine-5'-monophosphate | cytosol | 2.4.2.8 | - | -
rxn11773: 6-thioguanosine monophosphate:diphosphate | PRPP + Thioguanine ⇌ PPi + 6-Thioguanosine monophosphate | cytosol | 2.4.2.8 | - | -
rxn11772: 6-thioxanthine 5'-monophosphate:L-glutamine amido-ligase | PPi + AMP + L-Glutamate + H+ + 6-Thioguanosine monophosphate → H2O + ATP + L-Glutamine + 6-Thioxanthine 5'-monophosphate | cytosol | 6.3.5.2 | - | -
rxn11788: SN38 glucuronide glucuronosohydrolase | H2O + SN-38G → Glucuronate + SN-38 | cytosol | 3.2.1.31 | - | -